A KEGG organism pathway
Organism: Muribaculum gordoncarteri (Prokaryotes > Bacteria > Bacteroidota > Muribaculum)
The steps and any description are KEGG's general ones. This genome's genes are matched to them by orthology.

## Reaction sequence 1
Step 1: 3-Phospho-D-glycerate <=> 3-Phosphonooxypyruvate. 3-Phospho-D-glycerate + NAD+ <=> 3-Phosphonooxypyruvate + NADH + H+ (R01513, EC 1.1.1.95). Catalysed by D-3-phosphoglycerate dehydrogenase / 2-oxoglutarate reductase: E7746_09915.
Step 2: 3-Phosphonooxypyruvate <=> O-Phospho-L-serine. O-Phospho-L-serine + 2-Oxoglutarate <=> 3-Phosphonooxypyruvate + L-Glutamate (R04173, EC 2.6.1.52). Catalysed by phosphoserine aminotransferase: serC (E7746_09920).
Step 3: O-Phospho-L-serine => L-Serine. O-Phospho-L-serine + H2O <=> L-Serine + Orthophosphate (R00582, EC 3.1.3.3). Catalysed by phosphoserine phosphatase: serB (E7746_07750).

## Reaction sequence 2
Step 1: Glycine + Lipoylprotein <=> [Protein]-S8-aminomethyldihydrolipoyllysine + CO2 (R03425, EC 1.4.4.2). Catalysed by glycine cleavage system P protein (glycine dehydrogenase) subunit 1: E7746_04465; glycine cleavage system P protein (glycine dehydrogenase) subunit 2: E7746_04470.
Step 2: [Protein]-S8-aminomethyldihydrolipoyllysine + Tetrahydrofolate <=> Dihydrolipoylprotein + 5,10-Methylenetetrahydrofolate + Ammonia (R04125, EC 2.1.2.10). Catalysed by glycine cleavage system T protein (aminomethyltransferase): gcvT (E7746_04455).
Step 3: Dihydrolipoylprotein => Lipoylprotein. Dihydrolipoylprotein + NAD+ <=> Lipoylprotein + NADH + H+ (R03815, EC 1.8.1.4). Catalysed by dihydrolipoyl dehydrogenase: lpdA (E7746_04475).
Step 4: From the substrate of step 2: Glycine + Tetrahydrofolate => Ammonia + 5,10-Methylenetetrahydrofolate. Glycine + Tetrahydrofolate + NAD+ <=> 5,10-Methylenetetrahydrofolate + Ammonia + CO2 + NADH + H+ (R01221, EC 1.4.1.27). Catalysed by glycine cleavage system P protein (glycine dehydrogenase) subunit 1: E7746_04465; glycine cleavage system P protein (glycine dehydrogenase) subunit 2: E7746_04470; dihydrolipoyl dehydrogenase: lpdA; glycine cleavage system T protein (aminomethyltransferase): gcvT; glycine cleavage system H protein: gcvH (E7746_04460).

## Reaction sequence 3 (genes listed for only part of it)
Step 1: L-Aspartate => 4-Phospho-L-aspartate. ATP + L-Aspartate <=> ADP + 4-Phospho-L-aspartate (R00480, EC 2.7.2.4). Catalysed by aspartate kinase: E7746_05450; bifunctional aspartokinase / homoserine dehydrogenase 1: thrA (E7746_04830).
Step 2: 4-Phospho-L-aspartate => L-Aspartate 4-semialdehyde. L-Aspartate 4-semialdehyde + Orthophosphate + NADP+ <=> 4-Phospho-L-aspartate + NADPH + H+ (R02291, EC 1.2.1.11). Catalysed by aspartate-semialdehyde dehydrogenase: E7746_10255.
Step 3: L-Aspartate 4-semialdehyde <=> L-Homoserine. L-Homoserine + NAD+ <=> L-Aspartate 4-semialdehyde + NADH + H+ (R01773, EC 1.1.1.3). Catalysed by bifunctional aspartokinase / homoserine dehydrogenase 1: thrA. Alternatively: L-Homoserine + NADP+ <=> L-Aspartate 4-semialdehyde + NADPH + H+ (R01775, EC 1.1.1.3). Catalysed by bifunctional aspartokinase / homoserine dehydrogenase 1: thrA.
Step 4: L-Homoserine => O-Phospho-L-homoserine. Reaction R01771. No gene is listed for this step.
Step 5: O-Phospho-L-homoserine => L-Threonine. O-Phospho-L-homoserine + H2O <=> L-Threonine + Orthophosphate (R01466, EC 4.2.3.1). Catalysed by threonine synthase: thrC (E7746_04840).

## Further reactions
Glycine <=> L-Serine. 5,10-Methylenetetrahydrofolate + Glycine + H2O <=> Tetrahydrofolate + L-Serine (R00945, EC 2.1.2.1). Catalysed by glycine hydroxymethyltransferase: E7746_03740.
L-Serine => Pyruvate. L-Serine <=> Pyruvate + Ammonia (R00220, EC 4.3.1.17, 4.3.1.19). Catalysed by L-serine dehydratase: E7746_00320; threonine dehydratase: E7746_01360.
L-Threonine <=> Glycine. L-Threonine <=> Glycine + Acetaldehyde (R00751, EC 4.1.2.48). Catalysed by threonine aldolase: E7746_00975.
Glycine <=> L-Allothreonine. L-Allothreonine <=> Glycine + Acetaldehyde (R06171, EC 4.1.2.48). Catalysed by threonine aldolase: E7746_00975.
L-Threonine => 2-Oxobutanoate. L-Threonine <=> 2-Oxobutanoate + Ammonia (R00996, EC 4.3.1.19). Catalysed by threonine dehydratase: E7746_01360.
L-Serine => Phosphatidylserine. CDP-diacylglycerol + L-Serine <=> CMP + Phosphatidylserine (R01800, EC 2.7.8.8). Catalysed by CDP-diacylglycerol---serine O-phosphatidyltransferase: pssA (E7746_13570).
L-Serine => L-Tryptophan. L-Serine + Indoleglycerol phosphate <=> L-Tryptophan + D-Glyceraldehyde 3-phosphate + H2O (R02722, EC 4.2.1.20). Catalysed by tryptophan synthase alpha chain: E7746_06550; tryptophan synthase beta chain: trpB (E7746_06520); tryptophan synthase beta chain: E7746_01385.
D-Glycerate => 2-Phospho-D-glycerate. D-Glycerate + ATP <=> 2-Phospho-D-glycerate + ADP (R08572, EC 2.7.1.165). Catalysed by glycerate 2-kinase: E7746_01320.
2-Phospho-D-glycerate <=> 3-Phospho-D-glycerate (R01518, EC 5.4.2.11, 5.4.2.12). Catalysed by 2,3-bisphosphoglycerate-dependent phosphoglycerate mutase: gpmA (E7746_05265); 2,3-bisphosphoglycerate-independent phosphoglycerate mutase: E7746_08295; 2,3-bisphosphoglycerate-independent phosphoglycerate mutase: E7746_04835.

Name of this pathway: Glycine, serine and threonine metabolism - Muribaculum gordoncarteri
KEGG pathway mgod00260
Class: Metabolism > Amino acid metabolism

Serine is derived from 3-phospho-D-glycerate, an intermediate of glycolysis, and glycine is derived from serine. Threonine is an essential amino acid, which animals cannot synthesize. In bacteria and plants, threonine is derived from aspartate.

## Modules complete in this genome
Serine biosynthesis, glycerate-3P => serine (M00020)
Glycine cleavage system (M00621)
